Chorismate biosynthesis in Streptomyces noursei

Class: Metabolic intermediate biosynthesis. Proteins placed by automatic annotation (unreviewed entries).

Sub-pathway: chorismate from D-erythrose 4-phosphate and phosphoenolpyruvate
Step 1 of 7: 3-deoxy-7-phosphoheptulonate synthase (EC 2.5.1.54). Genes: AOB60_31705 (A0A2N8PC11), AOB60_15295 (A0A2N8PLP2)
  D-erythrose 4-phosphate + phosphoenolpyruvate + H2O = 7-phospho-2-dehydro-3-deoxy-D-arabino-heptonate + phosphate [RHEA:14717]
Step 2 of 7: 3-dehydroquinate synthase (EC 4.2.3.4). Genes: aroB (AOB60_11905, A0A2N8PK22)
  7-phospho-2-dehydro-3-deoxy-D-arabino-heptonate = 3-dehydroquinate + phosphate [RHEA:21968]
Step 3 of 7: 3-dehydroquinate dehydratase (EC 4.2.1.10). Genes: aroQ (AOB60_11900, A0A2N8PK17)
  3-dehydroquinate = 3-dehydroshikimate + H2O [RHEA:21096]
Step 5 of 7: shikimate kinase (EC 2.7.1.71). Genes: aroK (AOB60_11910, A0A2N8PK24)
  shikimate + ATP = 3-phosphoshikimate + ADP + H(+) [RHEA:13121]
Step 6 of 7: 3-phosphoshikimate 1-carboxyvinyltransferase (EC 2.5.1.19). Genes: aroA (AOB60_34520, A0A2N8PDD3), aroA (AOB60_04055, A0A2N8PPH1)
  3-phosphoshikimate + phosphoenolpyruvate = 5-O-(1-carboxyvinyl)-3-phosphoshikimate + phosphate [RHEA:21256]
Step 7 of 7: chorismate synthase (EC 4.2.3.5). Genes: aroC (AOB60_11915, A0A2N8PK21)
  5-O-(1-carboxyvinyl)-3-phosphoshikimate = chorismate + phosphate [RHEA:21020]
